# Autophagy - other - Chlorocebus sabaeus (green monkey)
KEGG pathway csab04136
Organism: Chlorocebus sabaeus (green monkey) (Eukaryotes > Animals > Mammals > Primates)
Derived from the reference map by orthology, which does not show that the pathway is active here.
Class: Cellular Processes > Transport and catabolism

[Interactions and regulation (reference wiring, genes placed by orthology)]
  RPTOR binds MTOR.
  MTOR binds MLST8.
  The complex of RPTOR + MTOR + MLST8 inhibits the complex of ULK2 + ATG13 + ATG101 by phosphorylation.
  The complex of RPTOR + MTOR + MLST8 activates IGBP1/103235886 [IGBP1].
  IGBP1/103235886 [IGBP1] activates PPP2CB/PPP2CA.
  PPP2CB/PPP2CA inhibits the complex of ULK2 + ATG13 + ATG101 by dephosphorylation.
  ULK2 activates ATG13.
  ATG13 binds ATG101.
  PIK3C3 activates 1-Phosphatidyl-D-myo-inositol by phosphorylation.
  ATG10 activates ATG12.
  ATG5 binds ATG12.
  ATG16L1 binds the complex of ATG12 + ATG5.
  The complex of ATG16L1 + ATG12 + ATG5 indirectly activates GABARAPL1 group (GABARAPL1, GABARAPL2, GABARAP, 103231198 [GABARAP]).
  The complex of ATG16L1 + ATG12 + ATG5 activates ATG3.
  ATG3 activates GABARAPL1 group.
  ATG4B group (ATG4B, ATG4C, ATG4A, ATG4D) activates GABARAPL1 group.
  ATG4B group inhibits the complex of GABARAPL1 group + Phosphatidylethanolamine.
  ATG7 activates ATG12 and GABARAPL1 group.

[Genes]
  PIK3C3 (103222505): phosphatidylinositol 3-kinase catalytic subunit type 3 [K00914; EC 2.7.1.137]
  PPP2CB (103215586): protein phosphatase 2 catalytic subunit beta [K04382; EC 3.1.3.16]
  PPP2CA (103244545): protein phosphatase 2 catalytic subunit alpha [K04382; EC 3.1.3.16]
  MTOR (103225615): mechanistic target of rapamycin [K07203; EC 2.7.11.1]
  RPTOR (103243701): regulatory associated protein of MTOR complex 1 [K07204]
  MLST8 (103226678): MTOR associated protein, LST8 homolog [K08266]
  ULK2 (103242520): unc-51 like autophagy activating kinase 2 [K08269; EC 2.7.11.1]
  ATG13 (103236386): autophagy related 13 [K08331]
  PIK3R4 (103241695): phosphoinositide-3-kinase regulatory subunit 4 [K08333; EC 2.7.11.1]
  BECN2 (103230857): beclin-2 [K08334]
  BECN1 (103243387): beclin 1 [K08334]
  ATG12 (103244369): autophagy related 12 [K08336]
  ATG7 (103228012): autophagy related 7 [K08337]
  ATG5 (103240649): autophagy related 5 [K08339]
  GABARAPL1 (103218578): GABA type [K08341]
  103231198: gamma-aminobutyric acid receptor-associated protein-like 3 [K08341]
  GABARAPL2 (103233317): GABA type [K08341]
  GABARAP (103242281): GABA type [K08341]
  ATG4B (103218245): autophagy related 4B cysteine peptidase [K08342; EC 3.4.22.-]
  ATG4C (103224699): autophagy related 4C cysteine peptidase [K08342; EC 3.4.22.-]
  ATG4A (103232466): autophagy related 4A cysteine peptidase [K08342; EC 3.4.22.-]
  ATG4D (103233906): autophagy related 4D cysteine peptidase [K08342; EC 3.4.22.-]
  ATG3 (103228318): autophagy related 3 [K08343]
  IGBP1 (103232126): immunoglobulin binding protein 1 [K17606]
  103235886: immunoglobulin-binding protein 1-like [K17606]
  ATG10 (103224003): autophagy related 10 [K17888]
  ATG16L1 (103218104): autophagy related 16 like 1 [K17890]
  ATG2B (103229646): autophagy related 2B [K17906]
  ATG2A (103232842): autophagy related 2A [K17906]
  ATG9A (103217902): autophagy related 9A [K17907]
  ATG9B (103227235): autophagy related 9B [K17907]
  WIPI1 (103243149): WD repeat domain, phosphoinositide interacting 1 [K17908]
  WIPI2 (103246841): WD repeat domain, phosphoinositide interacting 2 [K17908]
  ATG101 (103238337): autophagy related 101 [K19730]
